MapMan bin: Protein homeostasis > proteolysis > cysteine-type peptidase activities
Species: Beta vulgaris
Database: MapMan bin assignment (PLAZA 5.0)
Identifier: 19.4.1
Parent bin: Protein homeostasis > proteolysis
Child terms with annotated genes: Protein homeostasis > proteolysis > cysteine-type peptidase activities > C1-class protease (Papain) (15); Protein homeostasis > proteolysis > cysteine-type peptidase activities > C2-class calcium-activated protease (Phytocalpain) (1); Protein homeostasis > proteolysis > cysteine-type peptidase activities > C13-class asparaginyl endopeptidase (Legumain) (7); Protein homeostasis > proteolysis > cysteine-type peptidase activities > C15-class pyrrolidone-carboxylate peptidase (1); Protein homeostasis > proteolysis > cysteine-type peptidase activities > C26-class gamma-glutamyl peptidase (2); Protein homeostasis > proteolysis > cysteine-type peptidase activities > C50-class protease separase (AESP) (1); Protein homeostasis > proteolysis > cysteine-type peptidase activities > C97-class peptidase (PPPDE) (8)

Protein homeostasis > proteolysis > cysteine-type peptidase activities > C1-class protease (Papain) (15):
EL10Ac1g00568, EL10Ac1g00580, EL10Ac1g01962, EL10Ac6g15702, EL10Ac7g18033, EL10Ac8g18277, EL10Ac8g19055, EL10Ac8g20523, EL10Ac8g20524, EL10Ac8g20525, EL10Ac9g21549, EL10Ac9g21678, EL10Ac9g22311, EL10As2g23182, EL10As7g23782

Protein homeostasis > proteolysis > cysteine-type peptidase activities > C2-class calcium-activated protease (Phytocalpain) (1):
EL10Ac4g10386

Protein homeostasis > proteolysis > cysteine-type peptidase activities > C13-class asparaginyl endopeptidase (Legumain) (7):
EL10Ac2g03930, EL10Ac2g03942, EL10Ac2g03932, EL10Ac2g03943, EL10Ac5g12191, EL10Ac2g03931, EL10Ac5g13002

Protein homeostasis > proteolysis > cysteine-type peptidase activities > C15-class pyrrolidone-carboxylate peptidase (1):
EL10Ac4g09521

Protein homeostasis > proteolysis > cysteine-type peptidase activities > C26-class gamma-glutamyl peptidase (2):
EL10Ac9g22112, EL10Ac8g18899

Protein homeostasis > proteolysis > cysteine-type peptidase activities > C50-class protease separase (AESP) (1):
EL10Ac3g05252

Protein homeostasis > proteolysis > cysteine-type peptidase activities > C97-class peptidase (PPPDE) (8):
EL10Ac9g22226, EL10Ac3g05429, EL10Ac8g18600, EL10Ac7g17826, EL10Ac1g01834, EL10Ac2g04139, EL10Ac9g21752, EL10Ac5g12319
